A KEGG organism pathway
Organism: Advenella alkanexedens (Prokaryotes > Bacteria > Betaproteobacteria > Advenella)
Genes are placed on KEGG's reference pathway by orthology. The organism may not use every step.

[Reactions]
L-Tyrosine <=> 3-(4-Hydroxyphenyl)pyruvate. L-Tyrosine + 2-Oxoglutarate <=> 3-(4-Hydroxyphenyl)pyruvate + L-Glutamate (R00734, EC 2.6.1.57, 2.6.1.9). Catalysed by histidinol-phosphate aminotransferase: hisC (Q3V95_09345); aromatic-amino-acid transaminase: Q3V95_02040, Q3V95_08205.
Prephenate => 3-(4-Hydroxyphenyl)pyruvate. Prephenate + NAD+ <=> 3-(4-Hydroxyphenyl)pyruvate + CO2 + NADH + H+ (R01728, EC 1.3.1.12). Catalysed by prephenate dehydrogenase: Q3V95_10475.

Name of this pathway: Novobiocin biosynthesis - Advenella alkanexedens
KEGG pathway aaln00401
Class: Metabolism > Biosynthesis of other secondary metabolites
